Osmoregulated periplasmic glucan (OPG) biosynthesis in Salmonella bongori serovar 66:z41:- str. SA19983605

Class: Glycan metabolism. Proteins placed by automatic annotation (unreviewed entries).

Other members. Genes: mdoD (LFZ56_10645, A0A248K901), mdoC (LFZ56_13060, A0A248KAM0), mdoH (LFZ56_13050, A0A248KBK5), mdoB (LFZ56_18720, A0A248KEG3), mdoG (LFZ56_13055, A0A248KEP5)
